Fatty acid biosynthesis in Snodgrassella alvi

Class: Lipid metabolism. Proteins placed by automatic annotation (unreviewed entries).

Member: enoyl-[acyl-carrier-protein] reductase (NADH) (EC 1.3.1.9). Genes: BHC54_05570 (A0A2N9X6Z1)
  a 2,3-saturated acyl-[ACP] + NAD(+) = a (2E)-enoyl-[ACP] + NADH + H(+) [RHEA:10240]
Member: beta-ketoacyl-[acyl-carrier-protein] synthase III (EC 2.3.1.180). Genes: fabH (BHC54_03535, A0A2N9X8W0)
  malonyl-[ACP] + acetyl-CoA + H(+) = 3-oxobutanoyl-[ACP] + CO2 + CoA [RHEA:12080]
Member: 3-oxoacyl-[acyl-carrier-protein] reductase (EC 1.1.1.100). Genes: fabG (BHC54_03520, A0A2N9X8M2)
  a (3R)-hydroxyacyl-[ACP] + NADP(+) = a 3-oxoacyl-[ACP] + NADPH + H(+) [RHEA:17397]
Member: beta-ketoacyl-[acyl-carrier-protein] synthase I (EC 2.3.1.41); beta-ketoacyl-[acyl-carrier-protein] synthase II (EC 2.3.1.179). Genes: BHC54_03790 (A0A2N9X8R8)
  a fatty acyl-[ACP] + malonyl-[ACP] + H(+) = a 3-oxoacyl-[ACP] + holo-[ACP] + CO2 [RHEA:22836]
  (9Z)-hexadecenoyl-[ACP] + malonyl-[ACP] + H(+) = 3-oxo-(11Z)-octadecenoyl-[ACP] + holo-[ACP] + CO2 [RHEA:55040]
Other members. Genes: acpP (BHC54_03795, A0A1X0THV5), BHC54_02790 (A0A2N9X896)
